# Cytoskeleton organisation > actin and tubulin folding > CCT chaperonin folding complex > subunit beta (CCT2)

Organism: Ananas comosus
Source: MapMan bin assignment (PLAZA 5.0)

Genes assigned to this bin (1):
- Aco013683

Identifier: 20.3.1.2
Parent bin: Cytoskeleton organisation > actin and tubulin folding > CCT chaperonin folding complex
